One subsystem of Gut microbiome atlas model msp_0448, a genome-scale metabolic model of unclassified Lachnospiraceae (metagenomic species pangenome msp_0448): 17 reactions.
The model file names no subsystems; reactions are grouped by the subsystem or pathway that their identifiers have in BiGG, VMH, KEGG or MetaCyc, so a group may be only a fragment of its pathway.

1. Succinyl-CoA:glycine C-succinyl-transferase(decarboxylating), EC 2.3.1.29, 2.3.1.37
   CoA + L-2-Amino-acetoacetate -> Acetyl-CoA + Glycine  (cytosol)

2. S-Adenosyl-L-methionine:glycine methyltransferase, EC 2.1.1.20, 2.1.1.156
   S-Adenosyl-L-methionine + Glycine -> S-Adenosyl-homocysteine + H+ + Sarcosine  (cytosol)

3. Sarcosine:oxygen oxidoreductase (demethylating), EC 1.5.3.1
   H2O + O2 + Sarcosine -> H2O2 + Glycine + Formaldehyde  (cytosol)

4. Glycine:2-oxoglutarate aminotransferase, EC 2.6.1.4
   2-Oxoglutarate + Glycine <-> L-Glutamate + Glyoxalate  (cytosol)

5. L-2,4-diaminobutyrate:2-oxoglutarate 4-aminotransferase, EC 2.6.1.76
   L-Glutamate + L-Aspartate4-semialdehyde <-> 2-Oxoglutarate + L-2,4-Diaminobutyrate  (cytosol)

6. 5,10-Methylenetetrahydrofolate:glycine hydroxymethyltransferase, EC 2.1.2.1
   H2O + Glycine + 5-10-Methylenetetrahydrofolate <-> L-Serine + Tetrahydrofolate  (cytosol)

7. L-serine ammonia-lyase, EC 4.2.1.13, 4.3.1.15, 4.3.1.17, 4.3.1.19
   L-Serine -> NH3 + Pyruvate  (cytosol)

8. L-Serine hydro-lyase (adding indoleglycerol-phosphate), EC 4.2.1.20
   L-Serine + Indoleglycerol phosphate -> H2O + L-Tryptophan + Glyceraldehyde3-phosphate  (cytosol)

9. ATP:L-aspartate 4-phosphotransferase, EC 2.7.2.4
   ATP + L-Aspartate + H+ <-> ADP + 4-Phospho-L-aspartate  (cytosol)

10. L-Aspartate-4-semialdehyde:NADP+ oxidoreductase (phosphorylating), EC 1.2.1.11
   NADP + Phosphate + L-Aspartate4-semialdehyde <-> NADPH + 4-Phospho-L-aspartate  (cytosol)

11. L-Cystathionine Lysteine-lyase (deaminating), EC 4.4.1.1
   H2O + Cystathionine <-> NH3 + L-Cysteine + 2-Oxobutyrate  (cytosol)

12. D-Glycerate:NADP+ 2-oxidoreductase, EC 1.1.1.26, 1.1.1.29, 1.1.1.81
   NADH + H+ + Hydroxypyruvate -> NAD + Glycerate  (cytosol)

13. D-Glycerate:NADP+ 2-oxidoreductase, EC 1.1.1.79, 1.1.1.81
   NADPH + H+ + Hydroxypyruvate -> NADP + Glycerate  (cytosol)

14. L-Threonine:NAD+ oxidoreductase, EC 1.1.1.103
   NADH + H+ + L-2-Amino-acetoacetate -> NAD + L-Threonine  (cytosol)

15. L-threonine ammonia-lyase, EC 4.3.1.19
   L-Threonine -> NH3 + 2-Oxobutyrate  (cytosol)

16. O-Phospho-L-homoserine phospho-lyase (adding water), EC 4.2.3.1, 4.2.99.2
   H2O + O-Phospho-L-homoserine -> Phosphate + H+ + L-Threonine  (cytosol)

17. 3-Phospho-D-glycerate:NAD+ 2-oxidoreductase, EC 1.1.1.95
   NADH + H+ + 3-Phosphonooxypyruvate -> NAD + 3-Phosphoglycerate  (cytosol)

Subsystem: Glycine, serine and threonine metabolism